Organism: Bixa orellana. Proteins placed by automatic annotation (unreviewed entries).

Member: isopentenyl-diphosphate Delta-isomerase (EC 5.3.3.2). Genes: IDI (A0A140CWP3)
  isopentenyl diphosphate = dimethylallyl diphosphate [RHEA:23284]

Pathway: chlorophyll biosynthesis (porphyrin-containing compound metabolism) in Bixa orellana.
